One subsystem of EMBL GEMs Devosia geojensis BD c194, a genome-scale metabolic model of Devosia geojensis BD c194: 6 reactions and 4 genes.
The model file names no subsystems; reactions are grouped by the subsystem or pathway that their identifiers have in BiGG, VMH, KEGG or MetaCyc, so a group may be only a fragment of its pathway.

1. 4 hydroxyphenylacetate 3 monooxygenase FADH2, EC 1.14.14.9
   Flavin adenine dinucleotide reduced + O2 + 4-Hydroxyphenylacetate -> Flavin adenine dinucleotide oxidized + H2O + 3-4-Dihydroxyphenylacetate  (cytosol)

2. 3 4 dihydroxyphenylacetate 2 3 dioxygenase, EC 1.13.11.15
   O2 + 3-4-Dihydroxyphenylacetate -> H+ + 2-Hydroxy-5-carboxymethylmuconate-Semialdehyde  (cytosol)

3. 4 carboxy 2 hydroxymuconate 6 semialdehyde dehydrogenase, EC 1.2.1.60
   H2O + Nicotinamide adenine dinucleotide + 2-Hydroxy-5-carboxymethylmuconate-Semialdehyde -> 2 H+ + Nicotinamide adenine dinucleotide - reduced + 5-Carboxymethyl-2-hydroxymuconate  (cytosol)

4. 5 carboxy 2 oxohept 3 enedioate decarboxylation
   H+ + 5-Carboxy-2-oxohept-3-enedioate -> CO2 + 2-Hydroxyhepta-2-4-dienedioate  (cytosol)
   Genes: WP_046108592.1 or WP_046109437.1

5. 2hh24dd hydratase
   H2O + 2-Hydroxyhepta-2-4-dienedioate -> 4-Hydroxy-2-ketopimelate  (cytosol)
   Genes: WP_046107153.1

6. 4h2kpi Lyase, EC 4.1.2.52
   4-Hydroxy-2-ketopimelate -> Pyruvate + Succinic semialdehyde  (cytosol)
   Genes: WP_046107831.1

Genes: WP_046107153.1, WP_046107831.1, WP_046108592.1, WP_046109437.1

Subsystem: 4 hydroxyphenylacetate catabolism